GMP biosynthesis in Sediminibacillus albus

Class: Purine metabolism. Proteins placed by automatic annotation (unreviewed entries).

Sub-pathway: GMP from XMP (L-Gln route)
Step 1 of 1: GMP synthase (glutamine-hydrolyzing) (EC 6.3.5.2). Genes: guaA (SAMN05216243_2950, A0A1G9BDQ5)
  XMP + L-glutamine + ATP + H2O = GMP + L-glutamate + AMP + diphosphate + 2 H(+) [RHEA:11680]
